Prephenate biosynthesis in Spongiibacter nanhainus

Class: Metabolic intermediate biosynthesis. Proteins placed by automatic annotation (unreviewed entries).

Sub-pathway: prephenate from chorismate
Step 1 of 1: chorismate mutase (EC 5.4.99.5); prephenate dehydratase (EC 4.2.1.51). Genes: pheA (I6N98_10635, A0A7T4QY22)
  chorismate = prephenate [RHEA:13897]
  prephenate + H(+) = 3-phenylpyruvate + CO2 + H2O [RHEA:21648]
